Organism: Talaromyces amestolkiae. Proteins placed by automatic annotation (unreviewed entries).

Sub-pathway: CTP from UDP
Step 2 of 2: CTP synthase (glutamine hydrolyzing) (EC 6.3.4.2). Genes: BHQ10_002958 (A0A364KTR9)
  UTP + L-glutamine + ATP + H2O = CTP + L-glutamate + ADP + phosphate + 2 H(+) [RHEA:26426]

Pathway: CTP biosynthesis via de novo pathway (pyrimidine metabolism) in Talaromyces amestolkiae.
